MapMan bin: RNA processing > organelle machinery > RNA modification > C-to-U RNA editing > PPR-type RNA editing factor activities > RNA editing factor (OTP87)
Species: Brachypodium distachyon
Database: MapMan bin assignment (PLAZA 5.0)
Identifier: 16.11.3.3.4.28
Parent bin: RNA processing > organelle machinery > RNA modification > C-to-U RNA editing > PPR-type RNA editing factor activities

Genes assigned to this bin (1):
- LOC100824936 (pentatricopeptide repeat-containing protein At1g74600, chloroplastic)
